Protein lipoylation via endogenous pathway in Saezia sanguinis

Class: Protein modification. Proteins placed by automatic annotation (unreviewed entries).

Sub-pathway: protein N(6)-(lipoyl)lysine from octanoyl-[acyl-carrier-protein]
Step 1 of 2: lipoyl(octanoyl) transferase (EC 2.3.1.181). Genes: lipB (CUZ56_01179, A0A433SES4)
  octanoyl-[ACP] + L-lysyl-[protein] = N(6)-octanoyl-L-lysyl-[protein] + holo-[ACP] + H(+) [RHEA:17665]
Step 2 of 2: lipoyl synthase (EC 2.8.1.8). Genes: lipA (CUZ56_01180, A0A433SES3)
  [[Fe-S] cluster scaffold protein carrying a second [4Fe-4S](2+) cluster] + N(6)-octanoyl-L-lysyl-[protein] + 2 oxidized [2Fe-2S]-[ferredoxin] + 2 S-adenosyl-L-methionine + 4 H(+) = [[Fe-S] cluster scaffold protein] + N(6)-[(R)-dihydrolipoyl]-L-lysyl-[protein] + 4 Fe(3+) + 2 hydrogen sulfide + 2 5'-deoxyadenosine + 2 L-methionine + 2 reduced [2Fe-2S]-[ferredoxin] [RHEA:16585]
